Glycerophospholipid metabolism in Veillonella ratti ACS 216 V Col6b
Subsystem of AGORA2 Veillonella ratti ACS 216 V Col6b, a genome-scale metabolic model of Veillonella ratti ACS 216 V Col6b, version 2.01. It holds 95 reactions and 11 genes.

- S-Adenosyl-L-homocysteine + H2O → Adenine + S-Ribosyl-L-homocysteine in the cytosol. S-adenosylhomocysteine nucleosidase (EC 3.2.2.9), no gene assigned.
- 14-methyl-hexa-decanoyl-ACP + CoA ⇌ acyl carrier protein + fa12coa,Anteiso-C17:0 CoA Anteisoheptadecanoyl-CoA in the cytosol. 14-methyl-hexa-decanoyl-ACP[acyl-carrier-protein] transferase (EC 2.3.1.180), encoded by g.28045.CDS.901.
- 2-methylbutanoyl-CoA(4-) + acyl carrier protein ⇌ 2-methylbutanoyl-ACP,2-methylbutyryl-ACP + CoA in the cytosol. 2-methylbutanoyl-CoA[acyl-carrier-protein] transferase (EC 2.3.1.180), encoded by g.28045.CDS.901.
- 12-methyl-tetra-decanoyl-ACP + CoA ⇌ acyl carrier protein + fa4coa,Anteiso-C15:0 CoA Anteisopentadecanoyl-CoA in the cytosol. 12-methyl-tetra-decanoyl-ACP[acyl-carrier-protein] transferase (EC 2.3.1.180), encoded by g.28045.CDS.901.
- acyl carrier protein + isobutyryl-CoA(4-) ⇌ 2-methylpropionyl-ACP,isobutyryl-ACP + CoA in the cytosol. 2-methylpropionyl-CoA[acyl-carrier-protein] transferase (EC 2.3.1.180), encoded by g.28045.CDS.901.
- 14-methyl-pentadecanoyl-ACP + CoA ⇌ acyl carrier protein + fa6coa,Iso-C16:0 CoA Isohexadecanoyl-CoA in the cytosol. 14-methyl-pentadecanoyl-ACP[acyl-carrier-protein] transferase (EC 2.3.1.180), encoded by g.28045.CDS.901.
- 15-methyl-hexa-decanoyl-ACP + CoA ⇌ acyl carrier protein + fa11coa, Iso-C17:0 CoA Isoheptadecanoyl-CoA in the cytosol. 15-methyl-hexa-decanoyl-ACP[acyl-carrier-protein] transferase (EC 2.3.1.180), encoded by g.28045.CDS.901.
- 13-methyl-tetra-decanoyl-ACP + CoA ⇌ acyl carrier protein + fa3coa,Iso-C15:0 CoA Isopentadecanoyl-CoA in the cytosol. 13-methyl-tetra-decanoyl-ACP[acyl-carrier-protein] transferase (EC 2.3.1.180), encoded by g.28045.CDS.901.
- 12-methyl-tridecanoyl-ACP + CoA ⇌ acyl carrier protein + fa1coa,Iso-C14:0 CoA Isotetradecanoyl-CoA in the cytosol. 12-methyl-tridecanoyl-ACP[acyl-carrier-protein] transferase (EC 2.3.1.180), encoded by g.28045.CDS.901.
- acyl carrier protein + Isovaleryl-CoA ⇌ 3-methylbutanoyl-ACP,isovaleryl-ACP + CoA in the cytosol. 3-methylbutanoyl-CoA[acyl-carrier-protein] transferase (EC 2.3.1.180), encoded by g.28045.CDS.901.
- CoA + Palmitoyl-ACP (n-C16:0ACP) ⇌ acyl carrier protein + Palmitoyl-CoA (n-C16:0CoA) in the cytosol. hexadecanoyl-ACP[acyl-carrier-protein] transferase (EC 2.3.1.180), encoded by g.28045.CDS.901.
- CoA + Octadecanoyl-ACP (n-C18:0ACP) ⇌ acyl carrier protein + Stearoyl-CoA (n-C18:0CoA) in the cytosol. stearyl-ACP[acyl-carrier-protein] transferase (EC 2.3.1.180), encoded by g.28045.CDS.901.
- CoA + Myristoyl-ACP (n-C14:0ACP) ⇌ acyl carrier protein + Tetradecanoyl-CoA (n-C14:0CoA) in the cytosol. tetradecanoyl-ACP[acyl-carrier-protein] transferase (EC 2.3.1.180), encoded by g.28045.CDS.901.
- 1-tetradecanoyl-sn-glycerol 3-phosphate + Tetradecanoyl-CoA (n-C14:0CoA) → CoA + 1,2-ditetradecanoyl-sn-glycerol 3-phosphate in the cytosol. myristoyl-1-acylglycerol-3-phosphate O-acyltransferase (EC 2.3.1.51), encoded by g.28045.CDS.1234.
- CTP + H+ + 1,2-ditetradecanoyl-sn-glycerol 3-phosphate → CDP-1,2-ditetradecanoylglycerol + Diphosphate in the cytosol. CDP-diacylglycerol synthetase (n-C14:0) (EC 2.7.7.41), encoded by g.28045.CDS.1312.
- CDP-1,2-ditetradecanoylglycerol + L-serine → CMP + H+ + phosphatidylserine (ditetradecanoyl, n-C14:0) in the cytosol. Phosphatidylserine syntase (n-C14:0) (EC 2.7.8.8), encoded by g.28045.CDS.970.
- H+ + phosphatidylserine (ditetradecanoyl, n-C14:0) → CO2 + phosphatidylethanolamine (ditetradecanoyl, n-C14:0) in the cytosol. Phosphatidylserine decarboxylase (n-C14:0) (EC 4.1.1.65), encoded by g.28045.CDS.1647.
- 1-octadecanoyl-sn-glycerol 3-phosphate + Stearoyl-CoA (n-C18:0CoA) → CoA + 1,2-dioctadecanoyl-sn-glycerol 3-phosphate in the cytosol. stearoyl-1-acylglycerol-3-phosphate O-acyltransferase (EC 2.3.1.51), encoded by g.28045.CDS.1234.
- CTP + H+ + 1,2-dioctadecanoyl-sn-glycerol 3-phosphate → CDP-1,2-dioctadecanoylglycerol + Diphosphate in the cytosol. CDP-diacylglycerol synthetase (n-C18:0) (EC 2.7.7.41), encoded by g.28045.CDS.1312.
- CDP-1,2-dioctadecanoylglycerol + Glycerol 3-phosphate → CMP + H+ + Phosphatidylglycerophosphate (dioctadecanoyl, n-C18:0) in the cytosol. Phosphatidylglycerol synthase (n-C18:0) (EC 2.7.8.5), no gene assigned.
- H2O + Phosphatidylglycerophosphate (dioctadecanoyl, n-C18:0) → Phosphatidylglycerol (dioctadecanoyl, n-C18:0) + phosphate in the cytosol. phosphatidylglycerol phosphate phosphatase (n-C18:0) (EC 3.1.3.27), no gene assigned.
- 2 Phosphatidylglycerol (dioctadecanoyl, n-C18:0) ⇌ cardiolipin (tetraoctadecanoyl, n-C18:0) + Glycerol in the cytosol. stearoyl-cardiolipin synthase (EC 2.7.8.-), no gene assigned.
- 2 Phosphatidylglycerol (14-methyl-hexadecanoyl, anteiso-C17) ⇌ cardiolipin (14-methyl-hexadecanoyl, anteiso-C17) + Glycerol in the cytosol. anteisoheptadecanoyl-cardiolipin synthase (EC 2.7.8.-), no gene assigned.
- 2 Phosphatidylglycerol (15-methyl-hexadecanoyl, iso-C17) ⇌ cardiolipin (15-methyl-hexadecanoyl, iso-C17) + Glycerol in the cytosol. isoheptadecanoyl-cardiolipin synthase (EC 2.7.8.-), no gene assigned.
- CDP-1,2-dioctadecanoylglycerol + L-serine → CMP + H+ + phosphatidylserine (dioctadecanoyl, n-C18:0) in the cytosol. Phosphatidylserine syntase (n-C18:0) (EC 2.7.8.8), encoded by g.28045.CDS.970.
- H+ + phosphatidylserine (dioctadecanoyl, n-C18:0) → CO2 + phosphatidylethanolamine (dioctadecanoyl, n-C18:0) in the cytosol. Phosphatidylserine decarboxylase (n-C18:0) (EC 4.1.1.65), encoded by g.28045.CDS.1647.
- 1-hexadecanoyl-sn-glycerol 3-phosphate + Palmitoyl-CoA (n-C16:0CoA) → CoA + 1,2-dihexadecanoyl-sn-glycerol 3-phosphate in the cytosol. palmitoyl-1-acylglycerol-3-phosphate O-acyltransferase (EC 2.3.1.51), encoded by g.28045.CDS.1234.
- CTP + H+ + 1,2-dihexadecanoyl-sn-glycerol 3-phosphate → CDP-1,2-dihexadecanoylglycerol + Diphosphate in the cytosol. CDP-diacylglycerol synthetase (n-C16:0) (EC 2.7.7.41), encoded by g.28045.CDS.1312.
- CDP-1,2-dihexadecanoylglycerol + L-serine → CMP + H+ + phosphatidylserine (dihexadecanoyl, n-C16:0) in the cytosol. Phosphatidylserine syntase (n-C16:0) (EC 2.7.8.8), encoded by g.28045.CDS.970.
- H+ + phosphatidylserine (dihexadecanoyl, n-C16:0) → CO2 + phosphatidylethanolamine (dihexadecanoyl, n-C16:0) in the cytosol. Phosphatidylserine decarboxylase (n-C16:0) (EC 4.1.1.65), encoded by g.28045.CDS.1647.
- 1-isotetradecanoyl-sn-glycerol 3-phosphate (12-methyl-tridecanoyl, iso-C14) + fa1coa,Iso-C14:0 CoA Isotetradecanoyl-CoA → CoA + H+ + 1,2-diisotetradecanoyl-sn-glycerol 3-phosphate (12-methyl-tridecanoyl, iso-C14) in the cytosol. isotetradecanoyl-1-acylglycerol-3-phosphate O-acyltransferase (EC 2.3.1.51), encoded by g.28045.CDS.1234.
- CTP + H+ + 1,2-diisotetradecanoyl-sn-glycerol 3-phosphate (12-methyl-tridecanoyl, iso-C14) → CDP-1,2-diisotetradecanoylglycerol (12-methyl-tridecanoyl, iso-C14) + Diphosphate in the cytosol. isotetradecanoyl-phosphatidate cytidylyltransferase (EC 2.7.7.41), encoded by g.28045.CDS.1312.
- CDP-1,2-diisotetradecanoylglycerol (12-methyl-tridecanoyl, iso-C14) + L-serine → CMP + H+ + Phosphatidylserine (12-methyl-tridecanoyl, iso-C14) in the cytosol. isotetradecanoyl-CDPdiacylglycerol-serine O-phosphatidyltransferase (EC 2.7.8.8), encoded by g.28045.CDS.970.
- H+ + Phosphatidylserine (12-methyl-tridecanoyl, iso-C14) → CO2 + Phosphatidylethanolamine (12-methyl-tridecanoyl, iso-C14) in the cytosol. isotetradecanoyl-phosphatidylserine decarboxylase (EC 4.1.1.65), encoded by g.28045.CDS.1647.
- Glycerol 3-phosphate + H+ + fa1coa,Iso-C14:0 CoA Isotetradecanoyl-CoA → 1-isotetradecanoyl-sn-glycerol 3-phosphate (12-methyl-tridecanoyl, iso-C14) + CoA in the cytosol. isotetradecanoyl-glycerol-3-phosphate O-acyltransferase (EC 2.3.1.15), encoded by g.28045.CDS.1701 and (g.28045.CDS.12 or g.28045.CDS.265).
- 1-isopentadecanoyl-sn-glycerol 3-phosphate (13-methyl-tetradecanoyl, iso-C15) + fa3coa,Iso-C15:0 CoA Isopentadecanoyl-CoA → CoA + H+ + 1,2-diisopentadecanoyl-sn-glycerol 3-phosphate (13-methyl-tetradecanoyl, iso-C15) in the cytosol. isopentadecanoyl-1-acylglycerol-3-phosphate O-acyltransferase (EC 2.3.1.51), encoded by g.28045.CDS.1234.
- CTP + H+ + 1,2-diisopentadecanoyl-sn-glycerol 3-phosphate (13-methyl-tetradecanoyl, iso-C15) → CDP-1,2-diisopentadecanoylglycerol (13-methyl-tetradecanoyl, iso-C15) + Diphosphate in the cytosol. isopentadecanoyl-phosphatidate cytidylyltransferase (EC 2.7.7.41), encoded by g.28045.CDS.1312.
- CDP-1,2-diisopentadecanoylglycerol (13-methyl-tetradecanoyl, iso-C15) + L-serine → CMP + H+ + Phosphatidylserine (13-methyl-tetradecanoyl, iso-C15) in the cytosol. isopentadecanoyl-CDPdiacylglycerol-serine O-phosphatidyltransferase (EC 2.7.8.8), encoded by g.28045.CDS.970.
- H+ + Phosphatidylserine (13-methyl-tetradecanoyl, iso-C15) → CO2 + Phosphatidylethanolamine (13-methyl-tetradecanoyl, iso-C15) in the cytosol. isopentadecanoyl-phosphatidylserine decarboxylase (EC 4.1.1.65), encoded by g.28045.CDS.1647.
- Glycerol 3-phosphate + H+ + fa3coa,Iso-C15:0 CoA Isopentadecanoyl-CoA → 1-isopentadecanoyl-sn-glycerol 3-phosphate (13-methyl-tetradecanoyl, iso-C15) + CoA in the cytosol. isopentadecanoyl-glycerol-3-phosphate O-acyltransferase (EC 2.3.1.15), encoded by g.28045.CDS.1701 and (g.28045.CDS.12 or g.28045.CDS.265).
- 1-isoheptadecanoyl-sn-glycerol 3-phosphate (15-methyl-hexadecanoyl, iso-C17) + fa11coa, Iso-C17:0 CoA Isoheptadecanoyl-CoA → CoA + 1,2-diisoheptadecanoyl-sn-glycerol 3-phosphate (15-methyl-hexadecanoyl, iso-C17) in the cytosol. isoheptadecanoyl-1-acylglycerol-3-phosphate O-acyltransferase (EC 2.3.1.51), encoded by g.28045.CDS.1234.
- CTP + H+ + 1,2-diisoheptadecanoyl-sn-glycerol 3-phosphate (15-methyl-hexadecanoyl, iso-C17) → CDP-1,2-diisoheptadecanoylglycerol (15-methyl-hexadecanoyl, iso-C17) + Diphosphate in the cytosol. isoheptadecanoyl-phosphatidate cytidylyltransferase (EC 2.7.7.41), encoded by g.28045.CDS.1312.
- CDP-1,2-diisoheptadecanoylglycerol (15-methyl-hexadecanoyl, iso-C17) + Glycerol 3-phosphate → CMP + H+ + Phosphatidylglycerophosphate (15-methyl-hexadecanoyl, iso-C17) in the cytosol. isoheptadecanoyl-CDPdiacylglycerolsn-glycerol-3-phosphate 3-phosphatidyltransferase (EC 2.7.8.5), no gene assigned.
- H2O + Phosphatidylglycerophosphate (15-methyl-hexadecanoyl, iso-C17) → Phosphatidylglycerol (15-methyl-hexadecanoyl, iso-C17) + phosphate in the cytosol. isoheptadecanoyl-Phosphatidylglycerophosphate phosphohydrolase (EC 3.1.3.27), no gene assigned.
- CDP-1,2-diisoheptadecanoylglycerol (15-methyl-hexadecanoyl, iso-C17) + L-serine → CMP + H+ + Phosphatidylserine (15-methyl-hexadecanoyl, iso-C17) in the cytosol. isoheptadecanoyl-CDPdiacylglycerol-serine O-phosphatidyltransferase (EC 2.7.8.8), encoded by g.28045.CDS.970.
- H+ + Phosphatidylserine (15-methyl-hexadecanoyl, iso-C17) → CO2 + Phosphatidylethanolamine (15-methyl-hexadecanoyl, iso-C17) in the cytosol. isoheptadecanoyl-phosphatidylserine decarboxylase (EC 4.1.1.65), encoded by g.28045.CDS.1647.
- Glycerol 3-phosphate + fa11coa, Iso-C17:0 CoA Isoheptadecanoyl-CoA → 1-isoheptadecanoyl-sn-glycerol 3-phosphate (15-methyl-hexadecanoyl, iso-C17) + CoA in the cytosol. isoheptadecanoyl-glycerol-3-phosphate O-acyltransferase (EC 2.3.1.15), encoded by g.28045.CDS.1701 and (g.28045.CDS.265 or g.28045.CDS.12).
- 1-isohexadecanoyl-sn-glycerol 3-phosphate (14-methyl-pentadecanoyl, iso-C16) + fa6coa,Iso-C16:0 CoA Isohexadecanoyl-CoA → CoA + H+ + 1,2-diisohexadecanoyl-sn-glycerol 3-phosphate (14-methyl-pentadecanoyl, iso-C16) in the cytosol. isohexadecanoyl-1-acylglycerol-3-phosphate O-acyltransferase (EC 2.3.1.51), encoded by g.28045.CDS.1234.
- CTP + H+ + 1,2-diisohexadecanoyl-sn-glycerol 3-phosphate (14-methyl-pentadecanoyl, iso-C16) → CDP-1,2-diisohexadecanoylglycerol (14-methyl-pentadecanoyl, iso-C16) + Diphosphate in the cytosol. isohexadecanoyl-phosphatidate cytidylyltransferase (EC 2.7.7.41), encoded by g.28045.CDS.1312.
- CDP-1,2-diisohexadecanoylglycerol (14-methyl-pentadecanoyl, iso-C16) + L-serine → CMP + H+ + Phosphatidylserine (14-methyl-pentadecanoyl, iso-C16) in the cytosol. isohexadecanoyl-CDPdiacylglycerol-serine O-phosphatidyltransferase (EC 2.7.8.8), encoded by g.28045.CDS.970.
- H+ + Phosphatidylserine (14-methyl-pentadecanoyl, iso-C16) → CO2 + Phosphatidylethanolamine (14-methyl-pentadecanoyl, iso-C16) in the cytosol. isohexadecanoyl-phosphatidylserine decarboxylase (EC 4.1.1.65), encoded by g.28045.CDS.1647.
- Glycerol 3-phosphate + H+ + fa6coa,Iso-C16:0 CoA Isohexadecanoyl-CoA → 1-isohexadecanoyl-sn-glycerol 3-phosphate (14-methyl-pentadecanoyl, iso-C16) + CoA in the cytosol. isohexadecanoyl-glycerol-3-phosphate O-acyltransferase (EC 2.3.1.15), encoded by g.28045.CDS.1701 and (g.28045.CDS.265 or g.28045.CDS.12).
- 1-anteisopentadecanoyl-sn-glycerol 3-phosphate (12-methyl-tetradecanoyl, anteiso-C15) + fa4coa,Anteiso-C15:0 CoA Anteisopentadecanoyl-CoA → CoA + H+ + 1,2-dianteisopentadecanoyl-sn-glycerol 3-phosphate (12-methyl-tetradecanoyl, anteiso-C15) in the cytosol. anteisopentadecanoyl-1-acylglycerol-3-phosphate O-acyltransferase (EC 2.3.1.51), encoded by g.28045.CDS.1234.
- CTP + H+ + 1,2-dianteisopentadecanoyl-sn-glycerol 3-phosphate (12-methyl-tetradecanoyl, anteiso-C15) → CDP-1,2-dianteisopentadecanoylglycerol (12-methyl-tetradecanoyl, anteiso-C15) + Diphosphate in the cytosol. anteisopentadecanoyl-phosphatidate cytidylyltransferase (EC 2.7.7.41), encoded by g.28045.CDS.1312.
- CDP-1,2-dianteisopentadecanoylglycerol (12-methyl-tetradecanoyl, anteiso-C15) + L-serine → CMP + H+ + Phosphatidylserine (12-methyl-tetradecanoyl, anteiso-C15) in the cytosol. anteisopentadecanoyl-CDPdiacylglycerol-serine O-phosphatidyltransferase (EC 2.7.8.8), encoded by g.28045.CDS.970.
- H+ + Phosphatidylserine (12-methyl-tetradecanoyl, anteiso-C15) → CO2 + Phosphatidylethanolamine (12-methyl-tetradecanoyl, anteiso-C15) in the cytosol. anteisopentadecanoyl-phosphatidylserine decarboxylase (EC 4.1.1.65), encoded by g.28045.CDS.1647.
- fa4coa,Anteiso-C15:0 CoA Anteisopentadecanoyl-CoA + Glycerol 3-phosphate + H+ → 1-anteisopentadecanoyl-sn-glycerol 3-phosphate (12-methyl-tetradecanoyl, anteiso-C15) + CoA in the cytosol. anteisopentadecanoyl-glycerol-3-phosphate O-acyltransferase (EC 2.3.1.15), encoded by g.28045.CDS.1701 and (g.28045.CDS.12 or g.28045.CDS.265).
- 1-anteisoheptadecanoyl-sn-glycerol 3-phosphate (14-methyl-hexadecanoyl, anteiso-C17) + fa12coa,Anteiso-C17:0 CoA Anteisoheptadecanoyl-CoA → CoA + 1,2-dianteisoheptadecanoyl-sn-glycerol 3-phosphate (14-methyl-hexadecanoyl, anteiso-C17) in the cytosol. anteisoheptadecanoyl-1-acylglycerol-3-phosphate O-acyltransferase (EC 2.3.1.51), encoded by g.28045.CDS.1234.
- CTP + H+ + 1,2-dianteisoheptadecanoyl-sn-glycerol 3-phosphate (14-methyl-hexadecanoyl, anteiso-C17) → CDP-1,2-dianteisoheptadecanoylglycerol (14-methyl-hexadecanoyl, anteiso-C17) + Diphosphate in the cytosol. anteisoheptadecanoyl-phosphatidate cytidylyltransferase (EC 2.7.7.41), encoded by g.28045.CDS.1312.
- CDP-1,2-dianteisoheptadecanoylglycerol (14-methyl-hexadecanoyl, anteiso-C17) + Glycerol 3-phosphate → CMP + H+ + Phosphatidylglycerophosphate (14-methyl-hexadecanoyl, anteiso-C17) in the cytosol. anteisoheptadecanoyl-CDPdiacylglycerolsn-glycerol-3-phosphate 3-phosphatidyltransferase (EC 2.7.8.5), no gene assigned.
- H2O + Phosphatidylglycerophosphate (14-methyl-hexadecanoyl, anteiso-C17) → Phosphatidylglycerol (14-methyl-hexadecanoyl, anteiso-C17) + phosphate in the cytosol. anteisoheptadecanoyl-Phosphatidylglycerophosphate phosphohydrolase (EC 3.1.3.27), no gene assigned.
- CDP-1,2-dianteisoheptadecanoylglycerol (14-methyl-hexadecanoyl, anteiso-C17) + L-serine → CMP + H+ + Phosphatidylserine (14-methyl-hexadecanoyl, anteiso-C17) in the cytosol. anteisoheptadecanoyl-CDPdiacylglycerol-serine O-phosphatidyltransferase (EC 2.7.8.8), encoded by g.28045.CDS.970.
- H+ + Phosphatidylserine (14-methyl-hexadecanoyl, anteiso-C17) → CO2 + Phosphatidylethanolamine (14-methyl-hexadecanoyl, anteiso-C17) in the cytosol. anteisoheptadecanoyl-phosphatidylserine decarboxylase (EC 4.1.1.65), encoded by g.28045.CDS.1647.
- fa12coa,Anteiso-C17:0 CoA Anteisoheptadecanoyl-CoA + Glycerol 3-phosphate → 1-anteisoheptadecanoyl-sn-glycerol 3-phosphate (14-methyl-hexadecanoyl, anteiso-C17) + CoA in the cytosol. anteisoheptadecanoyl-glycerol-3-phosphate O-acyltransferase (EC 2.3.1.15), encoded by g.28045.CDS.1701 and (g.28045.CDS.12 or g.28045.CDS.265).
- ATP + CoA + Pimelate → AMP + Pimeloyl-CoA + Diphosphate in the cytosol. 6-carboxyhexanoate-CoA ligase (EC 6.2.1.14), no gene assigned.
- Dodecanoyl-ACP (n-C12:0ACP) + Glycerol 3-phosphate → 1-acyl-sn-glycerol 3-phosphate(2-) + acyl carrier protein in the cytosol. glycerol-3-phosphate acyltransferase (C12:0) (EC 2.3.1.15), encoded by g.28045.CDS.1701 and (g.28045.CDS.265 or g.28045.CDS.12).
- 1-acyl-sn-glycerol 3-phosphate(2-) + Dodecanoyl-ACP (n-C12:0ACP) → acyl carrier protein + 1,2-didodecanoyl-sn-glycerol 3-phosphate in the cytosol. 1-tetradecanoyl-sn-glycerol 3-phosphate O-acyltransferase (n-C12:0) (EC 2.3.1.51), encoded by g.28045.CDS.1234.
- CTP + H+ + 1,2-didodecanoyl-sn-glycerol 3-phosphate → CDP-1,2-didodecanoylglycerol + Diphosphate in the cytosol. CDP-diacylglycerol synthetase (n-C12:0) (EC 2.7.7.41), encoded by g.28045.CDS.1312.
- CDP-1,2-didodecanoylglycerol + L-serine → CMP + H+ + phosphatidylserine (didodecanoyl, n-C12:0) in the cytosol. Phosphatidylserine syntase (n-C12:0) (EC 2.7.8.8), encoded by g.28045.CDS.970.
- H+ + phosphatidylserine (didodecanoyl, n-C12:0) → CO2 + phosphatidylethanolamine (didodecanoyl, n-C12:0) in the cytosol. Phosphatidylserine decarboxylase (n-C12:0) (EC 4.1.1.65), encoded by g.28045.CDS.1647.
- Glycerol 3-phosphate + Myristoyl-ACP (n-C14:0ACP) → 1-tetradecanoyl-sn-glycerol 3-phosphate + acyl carrier protein in the cytosol. glycerol-3-phosphate acyltransferase (C14:0) (EC 2.3.1.15), encoded by g.28045.CDS.1701 and (g.28045.CDS.12 or g.28045.CDS.265).
- 1-tetradecanoyl-sn-glycerol 3-phosphate + Myristoyl-ACP (n-C14:0ACP) → acyl carrier protein + 1,2-ditetradecanoyl-sn-glycerol 3-phosphate in the cytosol. 1-tetradecanoyl-sn-glycerol 3-phosphate O-acyltransferase (n-C14:0) (EC 2.3.1.51), encoded by g.28045.CDS.1234.
- Glycerol 3-phosphate + cis-tetradec-7-enoyl-[acyl-carrier protein] (n-C14:1) → 1-tetradec-7-enoyl-sn-glycerol 3-phosphate + acyl carrier protein in the cytosol. glycerol-3-phosphate acyltransferase (C14:1) (EC 2.3.1.15), encoded by g.28045.CDS.1701 and (g.28045.CDS.12 or g.28045.CDS.265).
- 1-tetradec-7-enoyl-sn-glycerol 3-phosphate + cis-tetradec-7-enoyl-[acyl-carrier protein] (n-C14:1) → acyl carrier protein + 1,2-ditetradec-7-enoyl-sn-glycerol 3-phosphate in the cytosol. 1-tetradec-7-enoyl-sn-glycerol 3-phosphate O-acyltransferase (n-C14:1) (EC 2.3.1.51), encoded by g.28045.CDS.1234.
- CTP + H+ + 1,2-ditetradec-7-enoyl-sn-glycerol 3-phosphate → CDP-1,2-ditetradec-7-enoylglycerol + Diphosphate in the cytosol. CDP-diacylglycerol synthetase (n-C14:1) (EC 2.7.7.41), encoded by g.28045.CDS.1312.
- CDP-1,2-ditetradec-7-enoylglycerol + L-serine → CMP + H+ + phosphatidylserine (ditetradec-7-enoyl, n-C14:1) in the cytosol. Phosphatidylserine syntase (n-C14:1) (EC 2.7.8.8), encoded by g.28045.CDS.970.
- H+ + phosphatidylserine (ditetradec-7-enoyl, n-C14:1) → CO2 + phosphatidylethanolamine (ditetradec-7-enoyl, n-C14:1) in the cytosol. Phosphatidylserine decarboxylase (n-C14:1) (EC 4.1.1.65), encoded by g.28045.CDS.1647.
- Glycerol 3-phosphate + Palmitoyl-ACP (n-C16:0ACP) → 1-hexadecanoyl-sn-glycerol 3-phosphate + acyl carrier protein in the cytosol. glycerol-3-phosphate acyltransferase (C16:0) (EC 2.3.1.15), encoded by g.28045.CDS.1701 and (g.28045.CDS.265 or g.28045.CDS.12).
- 1-hexadecanoyl-sn-glycerol 3-phosphate + Palmitoyl-ACP (n-C16:0ACP) → acyl carrier protein + 1,2-dihexadecanoyl-sn-glycerol 3-phosphate in the cytosol. 1-hexadecanoyl-sn-glycerol 3-phosphate O-acyltransferase (n-C16:0) (EC 2.3.1.51), encoded by g.28045.CDS.1234.
- Glycerol 3-phosphate + cis-hexadec-9-enoyl-[acyl-carrier protein] (n-C16:1) → 1-hexadec-9-enoyl-sn-glycerol 3-phosphate + acyl carrier protein in the cytosol. glycerol-3-phosphate acyltransferase (C16:1) (EC 2.3.1.15), encoded by (g.28045.CDS.265 or g.28045.CDS.12) and g.28045.CDS.1701.
- 1-hexadec-9-enoyl-sn-glycerol 3-phosphate + cis-hexadec-9-enoyl-[acyl-carrier protein] (n-C16:1) → acyl carrier protein + 1,2-dihexadec-9-enoyl-sn-glycerol 3-phosphate in the cytosol. 1-hexadec-7-enoyl-sn-glycerol 3-phosphate O-acyltransferase (n-C16:1) (EC 2.3.1.51), encoded by g.28045.CDS.1234.
- CTP + H+ + 1,2-dihexadec-9-enoyl-sn-glycerol 3-phosphate → CDP-1,2-dihexadec-9-enoylglycerol + Diphosphate in the cytosol. CDP-diacylglycerol synthetase (n-C16:1) (EC 2.7.7.41), encoded by g.28045.CDS.1312.
- CDP-1,2-dihexadec-9-enoylglycerol + L-serine → CMP + H+ + phosphatidylserine (dihexadec-9-enoyl, n-C16:1) in the cytosol. Phosphatidylserine syntase (n-C16:1) (EC 2.7.8.8), encoded by g.28045.CDS.970.
- H+ + phosphatidylserine (dihexadec-9-enoyl, n-C16:1) → CO2 + phosphatidylethanolamine (dihexadec-9enoyl, n-C16:1) in the cytosol. Phosphatidylserine decarboxylase (n-C16:1) (EC 4.1.1.65), encoded by g.28045.CDS.1647.
- Glycerol 3-phosphate + Octadecanoyl-ACP (n-C18:0ACP) → 1-octadecanoyl-sn-glycerol 3-phosphate + acyl carrier protein in the cytosol. glycerol-3-phosphate acyltransferase (C18:0) (EC 2.3.1.15), encoded by g.28045.CDS.1701 and (g.28045.CDS.12 or g.28045.CDS.265).
- 1-octadecanoyl-sn-glycerol 3-phosphate + Octadecanoyl-ACP (n-C18:0ACP) → acyl carrier protein + 1,2-dioctadecanoyl-sn-glycerol 3-phosphate in the cytosol. 1-octadecanoyl-sn-glycerol 3-phosphate O-acyltransferase (n-C18:0) (EC 2.3.1.51), encoded by g.28045.CDS.1234.
- Glycerol 3-phosphate + cis-octadec-11-enoyl-[acyl-carrier protein] (n-C18:1) → 1-octadec-11-enoyl-sn-glycerol 3-phosphate + acyl carrier protein in the cytosol. glycerol-3-phosphate acyltransferase (C18:1) (EC 2.3.1.15), encoded by g.28045.CDS.1701 and (g.28045.CDS.265 or g.28045.CDS.12).
- 1-octadec-11-enoyl-sn-glycerol 3-phosphate + cis-octadec-11-enoyl-[acyl-carrier protein] (n-C18:1) → acyl carrier protein + 1,2-dioctadec-11-enoyl-sn-glycerol 3-phosphate in the cytosol. 1-octadec-7-enoyl-sn-glycerol 3-phosphate O-acyltransferase (n-C18:1) (EC 2.3.1.51), encoded by g.28045.CDS.1234.
- CTP + H+ + 1,2-dioctadec-11-enoyl-sn-glycerol 3-phosphate → CDP-1,2-dioctadec-11-enoylglycerol + Diphosphate in the cytosol. CDP-diacylglycerol synthetase (n-C18:1) (EC 2.7.7.41), encoded by g.28045.CDS.1312.
- CDP-1,2-dioctadec-11-enoylglycerol + L-serine → CMP + H+ + phosphatidylserine (dioctadec-11-enoyl, n-C18:1) in the cytosol. Phosphatidylserine syntase (n-C18:1) (EC 2.7.8.8), encoded by g.28045.CDS.970.
- H+ + phosphatidylserine (dioctadec-11-enoyl, n-C18:1) → CO2 + phosphatidylethanolamine (dioctadec-11-enoyl, n-C18:1) in the cytosol. Phosphatidylserine decarboxylase (n-C18:1) (EC 4.1.1.65), encoded by g.28045.CDS.1647.
- Glycerol 3-phosphate + NAD+ ⇌ Dihydroxyacetone phosphate + H+ + NADH in the cytosol. Glycerol-3-Phosphate Dehydrogenase (NAD) (EC 1.1.1.94), encoded by g.28045.CDS.1814 or g.28045.CDS.1814.
- Dihydroxyacetone phosphate + H2O → glycerone + phosphate in the cytosol. Alkaline Phosphatase (EC 3.1.3.1), encoded by g.28045.CDS.1022.
- Glycerol 3-phosphate + NADP+ → Dihydroxyacetone phosphate + H+ + NADPH in the cytosol. glycerol-3-phosphate dehydrogenase (NADP) (EC 1.1.1.94), encoded by g.28045.CDS.1814 or g.28045.CDS.1814.
- CTP + O-phosphonatoethanaminium(1-) + H+ → CDP-ethanolamine(1-) + Diphosphate in the cytosol. Phosphoethanolamine Cytidyltransferase (EC 2.7.7.14), encoded by g.28045.CDS.1470.